Organism: Panaeolus cyanescens. Proteins placed by automatic annotation (unreviewed entries).

Member: very-long-chain (3R)-3-hydroxyacyl-CoA dehydratase (EC 4.2.1.134). Genes: CVT24_009711 (A0A409Y9P8)
  a very-long-chain (3R)-3-hydroxyacyl-CoA = a very-long-chain (2E)-enoyl-CoA + H2O [RHEA:45812]
Member: very-long-chain 3-oxoacyl-CoA reductase (EC 1.1.1.330). Genes: CVT24_004063 (A0A409Y5T3)
  a very-long-chain (3R)-3-hydroxyacyl-CoA + NADP(+) = a very-long-chain 3-oxoacyl-CoA + NADPH + H(+) [RHEA:48680]

Pathway: fatty acid biosynthesis (lipid metabolism) in Panaeolus cyanescens.
